Pentose phosphate pathway in Brettanomyces bruxellensis
Subsystem of Dekkera_bruxellensis (Yeast-Species-GEMs, originalModels), a genome-scale metabolic model of Brettanomyces bruxellensis. It holds 20 reactions and 25 genes.

reaction | equation | compartment | EC | gene rule | PMID
r_0322: D-fructose 1-phosphate D-glyceraldehyde-3-phosphate-lyase | D-fructose 1-phosphate ⇌ D-glyceraldehyde + dihydroxyacetone phosphate | cytoplasm | 4.1.2.13 | FBA1 [A0A3F2Y9V2_DEKBR] | -
r_0450: fructose-bisphosphate aldolase | D-fructose 1,6-bisphosphate ⇌ dihydroxyacetone phosphate + glyceraldehyde 3-phosphate | cytoplasm | 4.1.2.13 | FBA1 [A0A3F2Y9V2_DEKBR] | -
r_0990: sedoheptulose 1,7-bisphosphate D-glyceraldehyde-3-phosphate-lyase | sedoheptulose 1,7-bisphosphate ⇌ D-erythrose 4-phosphate + dihydroxyacetone phosphate | cytoplasm | 4.1.2.13 | FBA1 [A0A3F2Y9V2_DEKBR] | -
r_1048: transaldolase | glyceraldehyde 3-phosphate + sedoheptulose 7-phosphate ⇌ D-erythrose 4-phosphate + D-fructose 6-phosphate | cytoplasm | 2.2.1.2 | NQM1 [YGR043C] or TAL1 [A0A3F2XWF2_DEKBR] | -
r_1050: transketolase 2 | D-erythrose 4-phosphate + D-xylulose 5-phosphate ⇌ D-fructose 6-phosphate + glyceraldehyde 3-phosphate | cytoplasm | 2.2.1.1 | TKL2 [A0A3F2Y710_DEKBR] or TKL1 [YPR074C] | -
r_0467: glucose-6-phosphate isomerase | D-glucose 6-phosphate ⇌ D-fructose 6-phosphate | cytoplasm | 5.3.1.9 | PGI1 [A0A3F2Y746_DEKBR] | -
r_0886: phosphofructokinase | ATP + D-fructose 6-phosphate → ADP + D-fructose 1,6-bisphosphate + H+ | cytoplasm | 2.7.1.11 | PFK2 [YMR205C] or (PFK1 [A0A3F2XXQ1_DEKBR] and PFK2 [YMR205C]) | -
r_0449: fructose-bisphosphatase | D-fructose 1,6-bisphosphate + H2O → D-fructose 6-phosphate + phosphate | cytoplasm | 3.1.3.11 | FBP1 [A0A3F2Y290_DEKBR] | -
r_1049: transketolase 1 | D-xylulose 5-phosphate + ribose-5-phosphate ⇌ glyceraldehyde 3-phosphate + sedoheptulose 7-phosphate | cytoplasm | 2.2.1.1 | TKL2 [A0A3F2Y710_DEKBR] or TKL1 [YPR074C] | -
r_0887: phosphofructokinase (s7p) | ATP + sedoheptulose 7-phosphate → ADP + H+ + sedoheptulose 1,7-bisphosphate | cytoplasm | 2.7.1.11 | PFK2 [YMR205C] or (PFK1 [A0A3F2XXQ1_DEKBR] and PFK2 [YMR205C]) | -
r_0332: deoxyribokinase | 2-deoxy-D-ribose + ATP → 2-deoxy-D-ribose 5-phosphate + ADP + H+ | cytoplasm | 2.7.1.15 | RBK1 [A0A3F2Y7G3_DEKBR] | -
r_0466: glucose 6-phosphate dehydrogenase | D-glucose 6-phosphate + NADP(+) → 6-O-phosphono-D-glucono-1,5-lactone + H+ + NADPH | cytoplasm | 1.1.1.49 | ZWF1 [A0A3F2Y2X8_DEKBR] | -
r_0091: 6-phosphogluconolactonase | 6-O-phosphono-D-glucono-1,5-lactone + H2O → 6-phospho-D-gluconate + H+ | cytoplasm | 3.1.1.31 | SOL4 [A0A3F2Y3U6_DEKBR] or SOL3 [YHR163W] | -
r_0889: phosphogluconate dehydrogenase | 6-phospho-D-gluconate + NADP(+) → CO2 + D-ribulose 5-phosphate + NADPH | cytoplasm | 1.1.1.44 | GND2 [A0A3F2Y549_DEKBR] or GND1 [YHR183W] | -
r_0982: ribose-5-phosphate isomerase | D-ribulose 5-phosphate ⇌ ribose-5-phosphate | cytoplasm | 5.3.1.6 | RKI1 [A0A3F2Y2A7_DEKBR] | -
r_0907: phosphopentomutase | alpha-D-ribose 1-phosphate(2-) ⇌ ribose-5-phosphate | cytoplasm | 5.4.2.2, 5.4.2.7 | PGM1 [A0A3F2Y1L3_DEKBR] or PGM2 [YMR105C] or PRM15 [A0A3F2Y7F2_DEKBR] | -
r_0916: phosphoribosylpyrophosphate synthetase | ATP + ribose-5-phosphate → AMP + H+ + PRPP | cytoplasm | 2.7.6.1 | (PRS1 [A0A3F2Y452_DEKBR] and PRS2 [YER099C]) or (PRS1 [A0A3F2Y452_DEKBR] and PRS3 [Dekkera_bruxellensis@Seq_574]) or (PRS1 [A0A3F2Y452_DEKBR] and PRS4 [A0A3F2Y4D9_DEKBR]) or (PRS2 [YER099C] and PRS5 [A0A3F2Y9S6_DEKBR]) or (PRS4 [A0A3F2Y4D9_DEKBR] and PRS5 [A0A3F2Y9S6_DEKBR]) | -
r_0984: ribulose 5-phosphate 3-epimerase | D-ribulose 5-phosphate ⇌ D-xylulose 5-phosphate | cytoplasm | 5.1.3.1 | RPE1 [A0A3F2XYT3_DEKBR] | -
r_0888: phosphoglucomutase | D-glucose 6-phosphate ⇌ D-glucose 1-phosphate | cytoplasm | 5.4.2.2 | PGM2 [YMR105C] or PGM1 [A0A3F2Y1L3_DEKBR] | -
r_0969: ribokinase | ATP + D-ribose → ADP + H+ + ribose-5-phosphate | cytoplasm | 2.7.1.15 | RBK1 [A0A3F2Y7G3_DEKBR] | -